Pyridoxal 5'-phosphate salvage in Cladophialophora carrionii

Class: Cofactor metabolism. Proteins placed by automatic annotation (unreviewed entries).

Other members. Genes: CLCR_06128 (A0A1C1C8L6)
